Organism: Botryotinia narcissicola. Proteins placed by automatic annotation (unreviewed entries).

Sub-pathway: xanthine from guanine
Step 1 of 1: guanine deaminase (EC 3.5.4.3). Genes: BOTNAR_0087g00240 (A0A4Z1J5Y3)
  guanine + H2O + H(+) = xanthine + NH4(+) [RHEA:14665]

Pathway: guanine degradation (purine metabolism) in Botryotinia narcissicola.
